# Fatty acid degradation - Spirosoma sp. KCTC 42546
KEGG pathway spik00071
Organism: Spirosoma sp. KCTC 42546 (Prokaryotes > Bacteria > Bacteroidota > Spirosoma)
Projected from a reference pathway through KEGG orthologs, so not all of it need apply to this organism.
Only part of this genome's gene assignments is listed here.
Class: Metabolism > Lipid metabolism

beta-Oxidation (module M00087, complete in this genome)
Step 1: Palmitoyl-CoA => trans-Hexadec-2-enoyl-CoA. Palmitoyl-CoA + FAD <=> trans-Hexadec-2-enoyl-CoA + FADH2 (R01279, EC 1.3.8.7). Catalysed by acyl-CoA dehydrogenase: EXU85_11830.
Step 2: trans-Hexadec-2-enoyl-CoA <=> (S)-3-Hydroxyhexadecanoyl-CoA. (S)-3-Hydroxyhexadecanoyl-CoA <=> trans-Hexadec-2-enoyl-CoA + H2O (R04738, EC 4.2.1.17). Catalysed by 3-hydroxyacyl-CoA dehydrogenase / enoyl-CoA hydratase / 3-hydroxybutyryl-CoA epimerase: EXU85_32200.
Step 3: (S)-3-Hydroxyhexadecanoyl-CoA <=> 3-Oxopalmitoyl-CoA. (S)-3-Hydroxyhexadecanoyl-CoA + NAD+ <=> 3-Oxopalmitoyl-CoA + NADH + H+ (R04737, EC 1.1.1.35). Catalysed by 3-hydroxyacyl-CoA dehydrogenase / enoyl-CoA hydratase / 3-hydroxybutyryl-CoA epimerase: EXU85_32200; 3-hydroxyacyl-CoA dehydrogenase: EXU85_05500.
Step 4: 3-Oxopalmitoyl-CoA <=> Tetradecanoyl-CoA + Acetyl-CoA. Tetradecanoyl-CoA + Acetyl-CoA <=> CoA + 3-Oxopalmitoyl-CoA (R03991, EC 2.3.1.16). Catalysed by acetyl-CoA acyltransferase: EXU85_33840.
Step 5: Tetradecanoyl-CoA => trans-Tetradec-2-enoyl-CoA. Tetradecanoyl-CoA + FAD <=> trans-Tetradec-2-enoyl-CoA + FADH2 (R03990, EC 1.3.8.7). Catalysed by acyl-CoA dehydrogenase: EXU85_11830.
Step 6: trans-Tetradec-2-enoyl-CoA <=> (S)-3-Hydroxytetradecanoyl-CoA. (S)-3-Hydroxytetradecanoyl-CoA <=> trans-Tetradec-2-enoyl-CoA + H2O (R04740, EC 4.2.1.17). Catalysed by 3-hydroxyacyl-CoA dehydrogenase / enoyl-CoA hydratase / 3-hydroxybutyryl-CoA epimerase: EXU85_32200.
Step 7: (S)-3-Hydroxytetradecanoyl-CoA <=> 3-Oxotetradecanoyl-CoA. (S)-3-Hydroxytetradecanoyl-CoA + NAD+ <=> 3-Oxotetradecanoyl-CoA + NADH (R04739, EC 1.1.1.35). Catalysed by 3-hydroxyacyl-CoA dehydrogenase / enoyl-CoA hydratase / 3-hydroxybutyryl-CoA epimerase: EXU85_32200; 3-hydroxyacyl-CoA dehydrogenase: EXU85_05500.
Step 8: 3-Oxotetradecanoyl-CoA <=> Lauroyl-CoA + Acetyl-CoA. Lauroyl-CoA + Acetyl-CoA <=> CoA + 3-Oxotetradecanoyl-CoA (R03858, EC 2.3.1.16). Catalysed by acetyl-CoA acyltransferase: EXU85_33840.
Step 9: Lauroyl-CoA => 2-trans-Dodecenoyl-CoA. Lauroyl-CoA + FAD <=> 2-trans-Dodecenoyl-CoA + FADH2 (R03857, EC 1.3.8.7). Catalysed by acyl-CoA dehydrogenase: EXU85_11830.
Step 10: 2-trans-Dodecenoyl-CoA <=> (S)-3-Hydroxydodecanoyl-CoA. (S)-3-Hydroxydodecanoyl-CoA <=> 2-trans-Dodecenoyl-CoA + H2O (R04170, EC 4.2.1.17). Catalysed by 3-hydroxyacyl-CoA dehydrogenase / enoyl-CoA hydratase / 3-hydroxybutyryl-CoA epimerase: EXU85_32200.
Step 11: (S)-3-Hydroxydodecanoyl-CoA <=> 3-Oxododecanoyl-CoA. (S)-3-Hydroxydodecanoyl-CoA + NAD+ <=> 3-Oxododecanoyl-CoA + NADH + H+ (R04741, EC 1.1.1.35). Catalysed by 3-hydroxyacyl-CoA dehydrogenase / enoyl-CoA hydratase / 3-hydroxybutyryl-CoA epimerase: EXU85_32200; 3-hydroxyacyl-CoA dehydrogenase: EXU85_05500.
Step 12: 3-Oxododecanoyl-CoA <=> Decanoyl-CoA + Acetyl-CoA. Decanoyl-CoA + Acetyl-CoA <=> CoA + 3-Oxododecanoyl-CoA (R04742, EC 2.3.1.16). Catalysed by acetyl-CoA acyltransferase: EXU85_33840.
Step 13: Decanoyl-CoA => trans-Dec-2-enoyl-CoA. Decanoyl-CoA + FAD <=> trans-Dec-2-enoyl-CoA + FADH2 (R04754, EC 1.3.8.7). Catalysed by acyl-CoA dehydrogenase: EXU85_11830.
Step 14: trans-Dec-2-enoyl-CoA <=> (S)-Hydroxydecanoyl-CoA. (S)-Hydroxydecanoyl-CoA <=> trans-Dec-2-enoyl-CoA + H2O (R04744, EC 4.2.1.17). Catalysed by 3-hydroxyacyl-CoA dehydrogenase / enoyl-CoA hydratase / 3-hydroxybutyryl-CoA epimerase: EXU85_32200.
Step 15: (S)-Hydroxydecanoyl-CoA <=> 3-Oxodecanoyl-CoA. (S)-Hydroxydecanoyl-CoA + NAD+ <=> 3-Oxodecanoyl-CoA + NADH + H+ (R04743, EC 1.1.1.35). Catalysed by 3-hydroxyacyl-CoA dehydrogenase: EXU85_05500.
Step 16: 3-Oxodecanoyl-CoA <=> Octanoyl-CoA + Acetyl-CoA. Octanoyl-CoA + Acetyl-CoA <=> CoA + 3-Oxodecanoyl-CoA (R03778, EC 2.3.1.16). Catalysed by acetyl-CoA acyltransferase: EXU85_33840.
Step 17: Octanoyl-CoA => trans-Oct-2-enoyl-CoA. Octanoyl-CoA + FAD <=> trans-Oct-2-enoyl-CoA + FADH2 (R03777, EC 1.3.8.7). Catalysed by acyl-CoA dehydrogenase: EXU85_11830.
Step 18: trans-Oct-2-enoyl-CoA <=> (S)-3-Hydroxyoctanoyl-CoA. (S)-3-Hydroxyoctanoyl-CoA <=> trans-Oct-2-enoyl-CoA + H2O (R04746, EC 4.2.1.17). Catalysed by 3-hydroxyacyl-CoA dehydrogenase / enoyl-CoA hydratase / 3-hydroxybutyryl-CoA epimerase: EXU85_32200.
Step 19: (S)-3-Hydroxyoctanoyl-CoA <=> 3-Oxooctanoyl-CoA. (S)-3-Hydroxyoctanoyl-CoA + NAD+ <=> 3-Oxooctanoyl-CoA + NADH + H+ (R04745, EC 1.1.1.35). Catalysed by 3-hydroxyacyl-CoA dehydrogenase / enoyl-CoA hydratase / 3-hydroxybutyryl-CoA epimerase: EXU85_32200; 3-hydroxyacyl-CoA dehydrogenase: EXU85_05500.
Step 20: 3-Oxooctanoyl-CoA <=> Hexanoyl-CoA + Acetyl-CoA. Hexanoyl-CoA + Acetyl-CoA <=> CoA + 3-Oxooctanoyl-CoA (R04747, EC 2.3.1.16). Catalysed by acetyl-CoA acyltransferase: EXU85_33840.
Step 21: Hexanoyl-CoA => trans-Hex-2-enoyl-CoA. Hexanoyl-CoA + FAD <=> trans-Hex-2-enoyl-CoA + FADH2 (R04751, EC 1.3.8.7). Catalysed by acyl-CoA dehydrogenase: EXU85_11830.
Step 22: trans-Hex-2-enoyl-CoA <=> (S)-Hydroxyhexanoyl-CoA. (S)-Hydroxyhexanoyl-CoA <=> trans-Hex-2-enoyl-CoA + H2O (R04749, EC 4.2.1.17). Catalysed by 3-hydroxyacyl-CoA dehydrogenase / enoyl-CoA hydratase / 3-hydroxybutyryl-CoA epimerase: EXU85_32200.
Step 23: (S)-Hydroxyhexanoyl-CoA <=> 3-Oxohexanoyl-CoA. (S)-Hydroxyhexanoyl-CoA + NAD+ <=> 3-Oxohexanoyl-CoA + NADH + H+ (R04748, EC 1.1.1.35). Catalysed by 3-hydroxyacyl-CoA dehydrogenase / enoyl-CoA hydratase / 3-hydroxybutyryl-CoA epimerase: EXU85_32200; 3-hydroxyacyl-CoA dehydrogenase: EXU85_05500.
Step 24: 3-Oxohexanoyl-CoA <=> Butanoyl-CoA + Acetyl-CoA. Acetyl-CoA + Butanoyl-CoA <=> CoA + 3-Oxohexanoyl-CoA (R01177, EC 2.3.1.16, 2.3.1.9). Catalysed by acetyl-CoA C-acetyltransferase: EXU85_13410, EXU85_32195; acetyl-CoA acyltransferase: EXU85_33840.
Step 25: Butanoyl-CoA => Crotonoyl-CoA. Butanoyl-CoA + FAD <=> FADH2 + Crotonoyl-CoA (R01175, EC 1.3.8.7). Catalysed by acyl-CoA dehydrogenase: EXU85_11830.
Step 26: Crotonoyl-CoA <=> (S)-3-Hydroxybutanoyl-CoA. (S)-3-Hydroxybutanoyl-CoA <=> Crotonoyl-CoA + H2O (R03026, EC 4.2.1.17). Catalysed by 3-hydroxyacyl-CoA dehydrogenase / enoyl-CoA hydratase / 3-hydroxybutyryl-CoA epimerase: EXU85_32200.
Step 27: (S)-3-Hydroxybutanoyl-CoA <=> Acetoacetyl-CoA. (S)-3-Hydroxybutanoyl-CoA + NAD+ <=> Acetoacetyl-CoA + NADH + H+ (R01975, EC 1.1.1.35). Catalysed by 3-hydroxyacyl-CoA dehydrogenase / enoyl-CoA hydratase / 3-hydroxybutyryl-CoA epimerase: EXU85_32200; 3-hydroxyacyl-CoA dehydrogenase: EXU85_05500.
Step 28: Acetoacetyl-CoA <=> Acetyl-CoA. 2 Acetyl-CoA <=> CoA + Acetoacetyl-CoA (R00238, EC 2.3.1.16, 2.3.1.9). Catalysed by acetyl-CoA C-acetyltransferase: EXU85_13410, EXU85_32195; acetyl-CoA acyltransferase: EXU85_33840.

Further reactions
* Hexadecanoic acid <=> Palmitoyl-CoA. ATP + Hexadecanoic acid + CoA <=> AMP + Palmitoyl-CoA + Diphosphate (R01280, EC 6.2.1.3). Catalysed by long-chain-fatty-acid---CoA ligase: EXU85_02055, EXU85_04740, EXU85_30265.
* (S)-3-Hydroxybutanoyl-CoA <=> (R)-3-Hydroxybutanoyl-CoA (R03276, EC 5.1.2.3). Catalysed by 3-hydroxyacyl-CoA dehydrogenase / enoyl-CoA hydratase / 3-hydroxybutyryl-CoA epimerase: EXU85_32200.
* Glutaryl-CoA => Crotonoyl-CoA. Glutaryl-CoA + FAD <=> FADH2 + Crotonoyl-CoA + CO2 (R02487, EC 1.3.8.6). Catalysed by glutaryl-CoA dehydrogenase: EXU85_11160.
* Aldehyde <=> Fatty acid. Aldehyde + NAD+ + H2O <=> Fatty acid + NADH + H+ (R00631, EC 1.2.1.3). Catalysed by aldehyde dehydrogenase (NAD+): EXU85_17995.

Modules complete in this genome
* beta-Oxidation, acyl-CoA synthesis (M00086)
* beta-Oxidation (M00087)
